Organism: Hippea maritima DSM 10411. Proteins placed by automatic annotation (unreviewed entries).

Other members. Genes: lspA (Hipma_1347, F2LXR2)

Pathway: lipoprotein biosynthesis (signal peptide cleavage) (protein modification) in Hippea maritima DSM 10411.
